L-lysine biosynthesis via DAP pathway in Sporothrix brasiliensis 5110

Class: Amino-acid biosynthesis. Proteins placed by automatic annotation (unreviewed entries).

Sub-pathway: (S)-tetrahydrodipicolinate from L-aspartate
Step 2 of 4: aspartate-semialdehyde dehydrogenase (EC 1.2.1.11). Genes: SPBR_07303 (A0A0C2FDP8)
  L-aspartate 4-semialdehyde + phosphate + NADP(+) = 4-phospho-L-aspartate + NADPH + H(+) [RHEA:24284]
